Flp/Tad pili in Ralstonia pseudosolanacearum GMI1000

Genome GCF_000009125.1 (Betaproteobacteria); 10 of 12 orthologous groups present.

- CpaA, Flp/Tad pilus assembly peptidase CpaA/TadV (COG4960): RS_RS03305 (WP_011000614.1, 172 aa), RS_RS22385 (WP_242413395.1, 139 aa)
- CpaB, Flp/Tad pilus assembly protein CpaB/RcpC (COG3745): RS_RS03300 (WP_011000613.1, 288 aa), RS_RS22375 (WP_011004378.1, 208 aa)
- CpaC, Flp/Tad pilus assembly secretin CpaC/RcpA (COG4964): RS_RS03295 (WP_011000612.1, 634 aa), RS_RS22365 (WP_011004376.1, 454 aa)
- CpaE, Flp/Tad pilus assembly ATPase CpaE/TadZ, contains N-terminal REC/TadZ_N domain (COG4963): RS_RS03285 (WP_011000610.1, 397 aa), RS_RS22360 (WP_011004375.1, 439 aa)
- CpaF, Flp/Tad pilus assembly ATPase CpaF/TadA (COG4962): RS_RS03280 (WP_011000609.1, 453 aa), RS_RS12955 (WP_011002499.1, 355 aa), RS_RS22355 (WP_011004374.1, 450 aa)
- Flp, Flp/Tad pilus pilin protein Flp (COG3847): RS_RS03310 (WP_011000615.1, 53 aa), RS_RS03315 (WP_016723453.1, 59 aa), RS_RS03320 (WP_011000617.1, 53 aa), RS_RS03325 (WP_011000618.1, 53 aa), RS_RS22390 (WP_011004381.1, 58 aa)
- TadB, Flp/Tad pilus assembly platform protein TadB (COG4965): RS_RS03275 (WP_011000608.1, 325 aa), RS_RS22350 (WP_011004373.1, 308 aa)
- TadC, Flp/Tad pilus assembly platform protein TadC (COG2064): RS_RS03270 (WP_011000607.1, 315 aa), RS_RS22345 (WP_011004372.1, 326 aa)
- TadD, Flp/Tad pilus assembly pilotin TadD, contains TPR repeats (COG5010): RS_RS01970 (WP_043876533.1, 640 aa), RS_RS05810 (WP_011001116.1, 219 aa), RS_RS22340 (WP_043876961.1, 303 aa), RS_RS25015 (WP_011004892.1, 466 aa)
- TadE, Flp/Tad pilus assembly protein TadE/TadG (TadG includes C-terminal von Willebrand factor A (vWFA) domain) (COG4961): RS_RS03265 (WP_011000606.1, 144 aa)
Not found in this genome: RcpB (COG6008), TadF (COG6007)
